A KEGG organism pathway
Organism: Mesomycoplasma molare (Prokaryotes > Bacteria > Mycoplasmatota > Mesomycoplasma)
Derived from the reference map by orthology, which does not show that the pathway is active here.
Only part of this genome's gene assignments is listed here.

Reactions:
* 3-Phospho-D-glyceroyl phosphate => D-Glyceraldehyde 3-phosphate. D-Glyceraldehyde 3-phosphate + Orthophosphate + NAD+ <=> 3-Phospho-D-glyceroyl phosphate + NADH + H+ (R01061, EC 1.2.1.12). Catalysed by glyceraldehyde 3-phosphate dehydrogenase (phosphorylating): gap (NX772_02390).
* D-Glyceraldehyde 3-phosphate <=> Glycerone phosphate (R01015, EC 5.3.1.1). Catalysed by triosephosphate isomerase (TIM): tpiA (NX772_02485).
* D-Glyceraldehyde 3-phosphate + Glycerone phosphate => D-Fructose 1,6-bisphosphate. D-Fructose 1,6-bisphosphate <=> Glycerone phosphate + D-Glyceraldehyde 3-phosphate (R01068, EC 4.1.2.13). Catalysed by fructose-bisphosphate aldolase, class II: fba (NX772_00385).
* D-Fructose 6-phosphate + D-Glyceraldehyde 3-phosphate <=> D-Erythrose 4-phosphate + D-Xylulose 5-phosphate (R01067, EC 2.2.1.1). Catalysed by transketolase: NX772_02695.
* D-Erythrose 4-phosphate + Glycerone phosphate => Sedoheptulose 1,7-bisphosphate. Sedoheptulose 1,7-bisphosphate <=> Glycerone phosphate + D-Erythrose 4-phosphate (R01829, EC 4.1.2.13). Catalysed by fructose-bisphosphate aldolase, class II: fba.
* Sedoheptulose 7-phosphate + D-Glyceraldehyde 3-phosphate <=> D-Ribose 5-phosphate + D-Xylulose 5-phosphate (R01641, EC 2.2.1.1). Catalysed by transketolase: NX772_02695.
* D-Ribose 5-phosphate <=> D-Ribulose 5-phosphate (R01056, EC 5.3.1.6). Catalysed by ribose 5-phosphate isomerase B: rpiB (NX772_00675).

This pathway is Carbon fixation in photosynthetic organisms - Mesomycoplasma molare.
KEGG pathway mmol00710
Class: Metabolism > Energy metabolism
